Carbohydrate-active enzymes of one genome, by CAZy family (locus or protein name [GenBank protein]).
Glycoside Hydrolases (GH) in 143 proteins; GlycosylTransferases (GT) in 63 proteins; Carbohydrate Esterases (CE) in 7 proteins; Carbohydrate-Binding Modules (CBM) in 16 proteins

GH2 (15): ACGE0T_07960 (fragment) [YCN35482.1]; ACGE0T_03725 [YCN35998.1]; ACGE0T_19080 (fragment) [YCN33635.1]; ACGE0T_19100 (fragment) [YCN33639.1]; ACGE0T_16955 (GalB) [YCN33237.1]; ACGE0T_15240 [YCN32927.1]; ACGE0T_17325 [YCN33302.1]; ACGE0T_17955 [YCN33422.1]; ACGE0T_17920 [YCN33415.1]; ACGE0T_19085 [YCN33636.1]; ACGE0T_18440 [YCN33516.1]; ACGE0T_17980 [YCN33427.1]; ACGE0T_17985 [YCN33428.1]; ACGE0T_17165 [YCN33270.1]; ACGE0T_13875 [YCN32672.1]
GH3 (3): ACGE0T_19755 [YCN33763.1]; ACGE0T_13460 (Xyl3A) [YCN36067.1]; ACGE0T_02010 [YCN34369.1]
GH13 (4): ACGE0T_15205 [YCN32920.1]; ACGE0T_19000 [YCN33619.1]; ACGE0T_01650 [YCN34305.1]; ACGE0T_11935 [YCN32316.1]
GH15 (1): ACGE0T_09910 [YCN35845.1]
GH16 (1): ACGE0T_01190 [YCN34222.1]
GH20 (9): ACGE0T_19815 [YCN33774.1]; ACGE0T_18365 [YCN33502.1]; ACGE0T_07625 [YCN35420.1]; ACGE0T_11480 [YCN32227.1]; ACGE0T_06925 [YCN35286.1]; ACGE0T_17915 [YCN33414.1]; ACGE0T_19750 [YCN33762.1]; ACGE0T_17115 [YCN33260.1]; ACGE0T_17015 [YCN33242.1]
GH23 (2): ACGE0T_06960 [YCN35293.1]; ACGE0T_09945 [YCN35852.1]
GH23+CBM50+CBM50 (1): ACGE0T_18535 [YCN33534.1]
GH24 (1): ACGE0T_08760 [YCN35631.1]
GH29 (4): ACGE0T_17655 [YCN33366.1]; ACGE0T_04845 [YCN34892.1]; ACGE0T_14565 [YCN32806.1]; ACGE0T_20755 [YCN33955.1]
GH30 (1): ACGE0T_01720 [YCN34317.1]
GH31 (2): ACGE0T_17885 [YCN33409.1]; ACGE0T_05440 [YCN35006.1]
GH32 (4): ACGE0T_17285 [YCN33294.1]; ACGE0T_13535 [YCN32609.1]; ACGE0T_13530 [YCN32608.1]; ACGE0T_13505 [YCN32603.1]
GH35 (1): ACGE0T_15195 [YCN32918.1]
GH36 (2): ACGE0T_14570 [YCN32807.1]; ACGE0T_08235 [YCN35533.1]
GH38 (2): ACGE0T_18005 [YCN33432.1]; ACGE0T_09835 [YCN35831.1]
GH39 (1): ACGE0T_05220 [YCN34963.1]
GH43 (5): ACGE0T_17065 [YCN36096.1]; ACGE0T_06505 [YCN35208.1]; ACGE0T_15245 [YCN32928.1]; ACGE0T_03165 [YCN34574.1]; ACGE0T_18775 [YCN33580.1]
GH43+CBM91 (1): ACGE0T_01265 [YCN34236.1]
GH51 (1): ACGE0T_15355 [YCN32946.1]
GH57 (1): ACGE0T_03525 [YCN34641.1]
GH63 (3): ACGE0T_18445 [YCN33517.1]; ACGE0T_19880 [YCN33787.1]; ACGE0T_17160 [YCN33269.1]
GH65 (1): ACGE0T_00040 [YCN34005.1]
GH73 (1): ACGE0T_05060 [YCN34935.1]
GH73+CBM50 (1): ACGE0T_03385 [YCN34613.1]
GH76 (2): ACGE0T_00165 [YCN34030.1]; ACGE0T_19835 [YCN33778.1]
GH78 (9): ACGE0T_04125 [YCN34757.1]; ACGE0T_05290 [YCN34977.1]; ACGE0T_18245 [YCN36103.1]; ACGE0T_04070 [YCN34746.1]; ACGE0T_19625 [YCN33737.1]; ACGE0T_10225 [YCN35902.1]; ACGE0T_01450 [YCN34269.1]; ACGE0T_18785 [YCN33582.1]; ACGE0T_05265 [YCN34972.1]
GH84 (1): ACGE0T_09495 [YCN35765.1]
GH89 (1): ACGE0T_17880 [YCN36100.1]
GH92 (18): ACGE0T_18020 [YCN33435.1]; ACGE0T_19710 [YCN33754.1]; ACGE0T_17990 [YCN33429.1]; ACGE0T_19890 [YCN33788.1]; ACGE0T_12260 [YCN32378.1]; ACGE0T_20910 [YCN33980.1]; ACGE0T_16150 [YCN36087.1]; ACGE0T_06365 [YCN35180.1]; ACGE0T_05260 [YCN34971.1]; ACGE0T_02000 [YCN34367.1]; ACGE0T_20640 [YCN33933.1]; ACGE0T_06315 [YCN35170.1]; ACGE0T_11475 [YCN32226.1]; ACGE0T_18000 [YCN33431.1]; ACGE0T_06375 [YCN35182.1]; ACGE0T_06350 [YCN35177.1]; ACGE0T_06370 [YCN35181.1]; ACGE0T_10175 [YCN35892.1]
GH95 (1): ACGE0T_15955 [YCN36084.1]
GH97 (3): ACGE0T_06875 (fragment) [YCN35277.1]; ACGE0T_09150 [YCN35702.1]; ACGE0T_18995 [YCN33618.1]
GH106 (8): ACGE0T_07930 [YCN35478.1]; ACGE0T_07955 [YCN35481.1]; ACGE0T_20990 [YCN33996.1]; ACGE0T_08485 [YCN35580.1]; ACGE0T_17780 (fragment) [YCN33389.1]; ACGE0T_17845 [YCN33402.1]; ACGE0T_01965 [YCN34360.1]; ACGE0T_13245 [YCN32554.1]
GH109 (1): ACGE0T_13095 [YCN32527.1]
GH110 (1): ACGE0T_20005 [YCN33810.1]
GH123 (3): ACGE0T_15965 [YCN33061.1]; ACGE0T_17910 [YCN33413.1]; ACGE0T_19825 [YCN33776.1]
GH125 (1): ACGE0T_00170 [YCN34031.1]
GH127 (2): ACGE0T_19785 [YCN33769.1]; ACGE0T_08120 [YCN35511.1]
GH130 (2): ACGE0T_13690 [YCN32639.1]; ACGE0T_18015 [YCN33434.1]
GH133 (1): ACGE0T_03515 [YCN34639.1]
GH144 (1): ACGE0T_19760 [YCN33764.1]
GH171 (1): ACGE0T_01385 [YCN34257.1]
GH172 (3): ACGE0T_04120 [YCN34756.1]; ACGE0T_10195 [YCN35896.1]; ACGE0T_13545 [YCN32611.1]
GH177 (2): ACGE0T_20835 [YCN33971.1]; ACGE0T_13885 [YCN32674.1]
GHnc (5): ACGE0T_16175 [YCN33092.1]; ACGE0T_19500 [YCN33712.1]; ACGE0T_04485 (MltG) [YCN34823.1]; ACGE0T_10030 [YCN35869.1]; ACGE0T_13515 [YCN32605.1]
GT1 (1): ACGE0T_13830 [YCN32664.1]
GT2 (20): ACGE0T_20165 [YCN33840.1]; ACGE0T_05750 [YCN35063.1]; ACGE0T_20340 [YCN33875.1]; ACGE0T_03945 [YCN34722.1]; ACGE0T_20350 [YCN33877.1]; ACGE0T_11880 [YCN32306.1]; ACGE0T_04320 [YCN34791.1]; ACGE0T_15860 (fragment) [YCN33042.1]; ACGE0T_15855 (fragment) [YCN33041.1]; ACGE0T_07545 [YCN35404.1]; ACGE0T_07525 [YCN35400.1]; ACGE0T_11760 [YCN32282.1]; ACGE0T_13710 [YCN32643.1]; ACGE0T_01940 [YCN35981.1]; ACGE0T_07540 [YCN35403.1]; ACGE0T_15400 [YCN32954.1]; ACGE0T_07370 [YCN35371.1]; ACGE0T_07510 [YCN35397.1]; ACGE0T_16350 [YCN33126.1]; ACGE0T_12025 [YCN32333.1]
GT3 (1): ACGE0T_03465 [YCN34629.1]
GT4 (19): ACGE0T_20160 [YCN33839.1]; ACGE0T_15875 [YCN33045.1]; ACGE0T_05025 [YCN34928.1]; ACGE0T_11780 [YCN32286.1]; ACGE0T_15895 [YCN33048.1]; ACGE0T_05770 [YCN35067.1]; ACGE0T_05050 [YCN34933.1]; ACGE0T_11765 [YCN32283.1]; ACGE0T_07360 [YCN35369.1]; ACGE0T_03520 [YCN34640.1]; ACGE0T_20425 [YCN33892.1]; ACGE0T_04350 [YCN34797.1]; ACGE0T_20150 [YCN33837.1]; ACGE0T_07535 [YCN35402.1]; ACGE0T_11770 [YCN32284.1]; ACGE0T_03955 [YCN34724.1]; ACGE0T_20215 [YCN33850.1]; ACGE0T_05020 [YCN34927.1]; ACGE0T_03950 [YCN34723.1]
GT5 (1): ACGE0T_03535 (fragment) [YCN35997.1]
GT9 (1): ACGE0T_20205 [YCN33848.1]
GT10 (1): ACGE0T_20355 (fragment) [YCN33878.1]
GT11 (1): ACGE0T_20345 [YCN33876.1]
GT19 (1): ACGE0T_18560 (LpxB) [YCN33539.1]
GT20 (1): ACGE0T_09905 [YCN35844.1]
GT28 (1): ACGE0T_17395 (MurG) [YCN33315.1]
GT30 (1): ACGE0T_16600 [YCN33168.1]
GT32 (1): ACGE0T_15870 [YCN33044.1]
GT35 (1): ACGE0T_03460 (GlgP) [YCN34628.1]
GT51 (4): ACGE0T_07185 (PbpC) [YCN35335.1]; ACGE0T_09510 [YCN35768.1]; ACGE0T_05805 [YCN35073.1]; ACGE0T_09230 (MtgA) [YCN35716.1]
GT119 (2): ACGE0T_13625 (RodA) (fragment) [YCN36068.1]; ACGE0T_17390 [YCN33314.1]
GT122 (1): ACGE0T_07355 [YCN35368.1]
GTnc (5): ACGE0T_16075 [YCN33075.1]; ACGE0T_08455 [YCN35575.1]; ACGE0T_07500 [YCN35396.1]; ACGE0T_04340 [YCN34795.1]; ACGE0T_20390 [YCN33885.1]
CE4 (1): ACGE0T_17595 (fragment) [YCN33354.1]
CE9 (3): ACGE0T_13200 (NagA) [YCN32545.1]; ACGE0T_03750 (NagA) [YCN34683.1]; ACGE0T_03755 (NagA) [YCN34684.1]
CE11 (1): ACGE0T_03360 [YCN34608.1]
CE20 (2): ACGE0T_19240 [YCN33665.1]; ACGE0T_17995 [YCN33430.1]
CBM20+CBM20+GH77 (1): ACGE0T_02545 [YCN34460.1]
CBM32+GH2 (1): ACGE0T_18505 [YCN33528.1]
CBM48+GH13 (1): ACGE0T_13470 [YCN32596.1]
CBM50+CBM50 (1): ACGE0T_00090 [YCN34015.1]
CBM50+CBM50+CBM50 (1): ACGE0T_06940 [YCN35289.1]
CBM51 (1): ACGE0T_11380 [YCN32208.1]
CBM67+GH78 (1): ACGE0T_10220 [YCN35901.1]
CBM93+GH33 (1): neuraminidase [YCN33664.1]
CBMnc (1): ACGE0T_08545 [YCN35592.1]
CBMnc+GH38 (1): ACGE0T_12285 [YCN32383.1]
CBMnc+GH51+CBMnc (1): ACGE0T_07575 [YCN35410.1]
CBMnc+GH78 (2): ACGE0T_13240 [YCN32553.1]; ACGE0T_04510 [YCN34828.1]

Name of this entry: Parabacteroides sp. APC149_11_2_Y6.